Zfp414
Organism: Rattus norvegicus (translated from human by orthology)
Identifier: F1M121

Regulation collected from pathway and interaction resources:
Lyn (Tyrosine-protein kinase Lyn) acts on Zfp414 [HPRD, PhosphoPoint; PMID 11301322]
Hdac3 induces transcription of Zfp414 [TRRUST; PMID 16730330]
Binding partners, no direction known: Fxr2 [HuRI, IntAct; PMID 25416956, 31515488, 32296183]; Nedd9 [HuRI, IntAct; PMID 32296183]; Skap1 [HuRI, IntAct; PMID 25416956, 31515488]; Trim27 [HINT, HPRD, Lit-BM-17; PMID 9570750]